Phospholipid metabolism in Prosthecobacter debontii

Class: Lipid metabolism. Proteins placed by automatic annotation (unreviewed entries).

Member: acyl phosphate:glycerol-3-phosphate acyltransferase (EC 2.3.1.275). Genes: plsY (SAMN02745166_03665, A0A1T4YMD5)
  an acyl phosphate + sn-glycerol 3-phosphate = a 1-acyl-sn-glycero-3-phosphate + phosphate [RHEA:34075]
Member: phosphate acyltransferase (EC 2.3.1.274). Genes: plsX (SAMN02745166_04830, A0A1T4Z1N9)
  a fatty acyl-[ACP] + phosphate = an acyl phosphate + holo-[ACP] [RHEA:42292]
